Organism: Zostera marina
Source: MapMan bin assignment (PLAZA 5.0)

Genes assigned to this bin (1):
- Zosma06g12600

MapMan bin: Protein biosynthesis > ribosome biogenesis > small ribosomal subunit (SSU) > SSU processome > pre-40S ribosomal subunit nuclear assembly > assembly factor (Rrp9/YAO1)
Identifier: 17.1.3.2.1.8
Parent bin: Protein biosynthesis > ribosome biogenesis > small ribosomal subunit (SSU) > SSU processome > pre-40S ribosomal subunit nuclear assembly
